Organism: Utricularia gibba
Source: MapMan bin assignment (PLAZA 5.0)

SCS-clade (2):
unitig_899.g15603, unitig_21.g20808

SRC1-clade (2):
unitig_0.g1367, unitig_61.g26436

SRC2-clade (2):
unitig_0.g1367, unitig_61.g26436

MapMan bin: Multi-process regulation > calcium-dependent signalling > SnRK2-interacting calcium sensor activities
Identifier: 27.7.3
Parent bin: Multi-process regulation > calcium-dependent signalling
Child terms with annotated genes: Multi-process regulation > calcium-dependent signalling > SnRK2-interacting calcium sensor activities > SCS-clade calcium sensor (2); Multi-process regulation > calcium-dependent signalling > SnRK2-interacting calcium sensor activities > SRC1-clade calcium sensor (2); Multi-process regulation > calcium-dependent signalling > SnRK2-interacting calcium sensor activities > SRC2-clade calcium sensor (2)
